# Chromatin organisation > post-translational histone modification

Organism: Physcomitrium patens
Source: MapMan bin assignment (PLAZA 5.0)

Chromatin organisation > post-translational histone modification > histone acetylation (29):
LOC112275578, LOC112276480, LOC112278035, LOC112278979, LOC112280112, LOC112281003, LOC112281610, LOC112284211, LOC112284602, LOC112285055, LOC112285530, LOC112286264, LOC112288208, LOC112289183, LOC112289617, LOC112291568, LOC112291766, LOC112292875, LOC112293218, LOC112293616, LOC112293989, LOC112294024, LOC112294042, LOC112294074, LOC112294757,
Pp3c16_8750, Pp3c26_13270, Pp3c26_13274, Pp3c26_13463

Chromatin organisation > post-translational histone modification > histone deacetylation (43):
- LOC112272784 (NAD-dependent protein deacetylase SRT1)
- LOC112272980 (uncharacterized LOC112272980)
- LOC112273550 (uncharacterized LOC112273550)
- LOC112275670 (uncharacterized LOC112275670)
- LOC112276683 (paired amphipathic helix protein Sin3-like 4)
- LOC112276718 (paired amphipathic helix protein Sin3-like 3)
- LOC112276980 (uncharacterized LOC112276980)
- LOC112279041 (uncharacterized LOC112279041)
- LOC112279066 (histone deacetylase HDT1)
- LOC112279248 (uncharacterized LOC112279248)
- LOC112279451 (NAD-dependent protein deacetylase SRT1)
- LOC112279805 (histone deacetylase 19)
- LOC112280701 (histone deacetylase 15)
- LOC112281923 (uncharacterized LOC112281923)
- LOC112283660 (histone deacetylase 2)
- LOC112283954 (histone deacetylase 9)
- LOC112284485 (uncharacterized LOC112284485)
- LOC112285299 (uncharacterized LOC112285299)
- LOC112285370 (paired amphipathic helix protein Sin3-like 3)
- LOC112285754 (uncharacterized LOC112285754)
- LOC112285756 (paired amphipathic helix protein Sin3-like 4)
- LOC112285800 (paired amphipathic helix protein Sin3-like 4)
- LOC112285882 (uncharacterized LOC112285882)
- LOC112286984 (uncharacterized LOC112286984)
- LOC112287947 (histone deacetylase 15)
- LOC112288212 (uncharacterized LOC112288212)
- LOC112288814 (uncharacterized LOC112288814)
- LOC112289604 (uncharacterized LOC112289604)
- LOC112289670 (uncharacterized LOC112289670)
- LOC112290164 (histone deacetylase 8)
- LOC112290553 (WD40 repeat-containing protein HOS15)
- LOC112290844 (histone deacetylase 19)
- LOC112291062 (uncharacterized LOC112291062)
- LOC112291084 (histone deacetylase complex subunit SAP18)
- LOC112291695 (histone deacetylase 5)
- LOC112292537 (uncharacterized LOC112292537)
- LOC112293482 (NAD-dependent protein deacylase SRT2)
- LOC112293682 (histone deacetylase 2)
- Pp3c11_8780
- Pp3c21_17500
- Pp3c24_16180
- Pp3c3_32800
- Pp3c4_7100

Chromatin organisation > post-translational histone modification > histone lysine methylation (69):
LOC112273015 LOC112273325 LOC112273859 LOC112274409 LOC112274671 LOC112274954 LOC112275020 LOC112275651 LOC112276246 LOC112276319 LOC112276509 LOC112276717 LOC112276964 LOC112277297 LOC112277386 LOC112277479 LOC112277784 LOC112277788 LOC112279511 LOC112280353 LOC112280383 LOC112280463 LOC112281307 LOC112281786 LOC112282854
LOC112283800 LOC112284092 LOC112284610 LOC112285116 LOC112285137 LOC112285681 LOC112285683 LOC112285843 LOC112287502 LOC112288001 LOC112288405 LOC112288663 LOC112289819 LOC112289829 LOC112290109 LOC112290477 LOC112290746 LOC112290882 LOC112291212 LOC112291740 LOC112292856 LOC112293451 LOC112293817 LOC112294064 LOC112294223
LOC112294516 LOC112295395 LOC112295889 LOC112296112 LOC141044433 Pp3c11_18840 Pp3c11_24630 Pp3c13_4470 Pp3c16_11440 Pp3c19_9910 Pp3c1_1170 Pp3c1_33770 Pp3c1_6385 Pp3c21_10100 Pp3c23_8100 Pp3c23_9320 Pp3c2_35433 Pp3c4_7580 Pp3c7_5920

Chromatin organisation > post-translational histone modification > histone arginine methylation (7):
LOC112287188, LOC112285300, LOC112291340, Pp3c9_1669, LOC112285713, LOC112288720, Pp3c9_1660

Chromatin organisation > post-translational histone modification > histone phosphorylation (13):
LOC112276818 LOC112282065 LOC112287107 LOC112292618 LOC112294444 Pp3c14_20 Pp3c19_10 Pp3c19_23120 Pp3c23_130 Pp3c3_30 Pp3c4_32410 Pp3c6_30070 Pp3s421_40

Chromatin organisation > post-translational histone modification > PRC1 bifunctional histone ubiquitination and methylation reader complex (25):
- LOC112278757 (PHD finger protein ALFIN-LIKE 3)
- Pp3c2_7410
- LOC112286864 (chromo domain-containing protein LHP1)
- LOC112293804 (uncharacterized LOC112293804)
- Pp3c11_7250
- LOC112283975 (PHD finger protein ALFIN-LIKE 3)
- LOC112282371 (PHD finger protein ALFIN-LIKE 3)
- LOC112289247 (chromatin remodeling protein EBS)
- LOC112280877 (chromatin remodeling protein EBS)
- LOC112293352 (E3 ubiquitin protein ligase DRIP2)
- Pp3c13_4610
- Pp3c11_7230
- LOC112282135 (chromatin remodeling protein EBS)
- LOC112284811 (B3 domain-containing transcription repressor VAL2)
- LOC112287131 (chromatin remodeling protein EBS)
- LOC112288574 (B3 domain-containing transcription repressor VAL2)
- Pp3c6_29020
- LOC112277436 (uncharacterized LOC112277436)
- LOC112287475 (PHD finger protein ALFIN-LIKE 3)
- LOC112284743 (PHD finger protein ALFIN-LIKE 3)
- Pp3c13_4600
- Pp3c2_7400
- LOC112277741 (protein ENHANCER OF LHP1 1)
- LOC112277562 (E3 ubiquitin protein ligase DRIP2)
- LOC112284063 (chromatin remodeling protein EBS)

Identifier: 12.3
Parent bin: Chromatin organisation
Child terms with annotated genes: Chromatin organisation > post-translational histone modification > histone acetylation (29); Chromatin organisation > post-translational histone modification > histone deacetylation (43); Chromatin organisation > post-translational histone modification > histone lysine methylation (69); Chromatin organisation > post-translational histone modification > histone arginine methylation (7); Chromatin organisation > post-translational histone modification > histone phosphorylation (13); Chromatin organisation > post-translational histone modification > PRC1 bifunctional histone ubiquitination and methylation reader complex (25)
